Organism: Levilactobacillus hammesii DSM 16381. Proteins placed by automatic annotation (unreviewed entries).

Sub-pathway: nicotinate D-ribonucleotide from nicotinate
Step 1 of 1: nicotinate phosphoribosyltransferase (EC 6.3.4.21). Genes: FD28_GL002258 (A0A0R1UQ11)
  5-phospho-alpha-D-ribose 1-diphosphate + nicotinate + ATP + H2O = nicotinate beta-D-ribonucleotide + ADP + phosphate + diphosphate [RHEA:36163]

Sub-pathway: deamido-NAD(+) from nicotinate D-ribonucleotide
Step 1 of 1: nicotinate-nucleotide adenylyltransferase (EC 2.7.7.18). Genes: nadD (FD28_GL001602, A0A0R1UII0)
  nicotinate beta-D-ribonucleotide + ATP + H(+) = deamido-NAD(+) + diphosphate [RHEA:22860]

Sub-pathway: NAD(+) from deamido-NAD(+) (ammonia route)
Step 1 of 1: NAD(+) synthase (EC 6.3.1.5). Genes: nadE (FD28_GL002259, A0A0R1UWH1)
  deamido-NAD(+) + NH4(+) + ATP = AMP + diphosphate + NAD(+) + H(+) [RHEA:21188]

Pathway: NAD(+) biosynthesis (cofactor biosynthesis) in Levilactobacillus hammesii DSM 16381.
